# RNA processing > organelle machinery > pre-mRNA splicing > plastidial RNA splicing > group-II intron splicing > splicing factor (PBF2)

Organism: Populus trichocarpa
Source: MapMan bin assignment (PLAZA 5.0)

Genes assigned to this bin (1):
- LOC18107855 (pentatricopeptide repeat-containing protein At3g42630)

Identifier: 16.11.4.1.1.12
Parent bin: RNA processing > organelle machinery > pre-mRNA splicing > plastidial RNA splicing > group-II intron splicing
